Isopentenyl diphosphate biosynthesis via DXP pathway in Jhaorihella thermophila

Class: Isoprenoid biosynthesis. Proteins placed by automatic annotation (unreviewed entries).

Sub-pathway: isopentenyl diphosphate from 1-deoxy-D-xylulose 5-phosphate
Step 1 of 6: 1-deoxy-D-xylulose-5-phosphate reductoisomerase (EC 1.1.1.267). Genes: dxr (SAMN05421751_101475, A0A1H5SDZ3)
  2-C-methyl-D-erythritol 4-phosphate + NADP(+) = 1-deoxy-D-xylulose 5-phosphate + NADPH + H(+) [RHEA:13717]
Step 3 of 6: 4-(cytidine 5'-diphospho)-2-C-methyl-D-erythritol kinase (EC 2.7.1.148). Genes: ispE (SAMN05421751_107185, A0A1H5W9U1)
  4-CDP-2-C-methyl-D-erythritol + ATP = 4-CDP-2-C-methyl-D-erythritol 2-phosphate + ADP + H(+) [RHEA:18437]
Step 4 of 6: 2-C-methyl-D-erythritol 2,4-cyclodiphosphate synthase (EC 4.6.1.12); 2-C-methyl-D-erythritol 4-phosphate cytidylyltransferase (EC 2.7.7.60). Genes: ispDF (SAMN05421751_101303, A0A1H5S2B5)
  4-CDP-2-C-methyl-D-erythritol 2-phosphate = 2-C-methyl-D-erythritol 2,4-cyclic diphosphate + CMP [RHEA:23864]
  2-C-methyl-D-erythritol 4-phosphate + CTP + H(+) = 4-CDP-2-C-methyl-D-erythritol + diphosphate [RHEA:13429]
Step 5 of 6: (E)-4-hydroxy-3-methylbut-2-enyl-diphosphate synthase (flavodoxin) (EC 1.17.7.3). Genes: ispG (SAMN05421751_102187, A0A1H5TBJ1)
  (2E)-4-hydroxy-3-methylbut-2-enyl diphosphate + oxidized [flavodoxin] + H2O + 2 H(+) = 2-C-methyl-D-erythritol 2,4-cyclic diphosphate + reduced [flavodoxin] [RHEA:43604]
Step 6 of 6: 4-hydroxy-3-methylbut-2-enyl diphosphate reductase (EC 1.17.7.4). Genes: ispH (SAMN05421751_105117, A0A1H5V566)
  dimethylallyl diphosphate + 2 oxidized [2Fe-2S]-[ferredoxin] + H2O = (2E)-4-hydroxy-3-methylbut-2-enyl diphosphate + 2 reduced [2Fe-2S]-[ferredoxin] + 2 H(+) [RHEA:24825]
  isopentenyl diphosphate + 2 oxidized [2Fe-2S]-[ferredoxin] + H2O = (2E)-4-hydroxy-3-methylbut-2-enyl diphosphate + 2 reduced [2Fe-2S]-[ferredoxin] + 2 H(+) [RHEA:24488]
